Organism: Homo sapiens

Components:
VMAC (Vimentin-type intermediate filament-associated coiled-coil protein, UniProt Q2NL98)
BANP (Protein BANP, UniProt Q8N9N5)
MAF1 (Repressor of RNA polymerase III transcription MAF1 homolog, UniProt Q9H063)
RAD54B (DNA repair and recombination protein RAD54B, UniProt Q9Y620)

hu.MAP: huMAP3_11113.1
Evidence: machine learning method evidence used in automatic assertion (ECO:0008004)

Complex: Predicted complex BANP-MAF1-RAD54B-VMAC
Complex Portal accession: CPX-17981